Organism: Echinochloa crus-galli

Inferred computationally, by protein orthology, from the curated rice pathway; names of forms and residue numbers follow that pathway's proteins.

Steps, following the curated links (steps without a link are placed after those that make their inputs):

1. Sterol 14-demethylase
Inputs: NADPH + O2 + obtusifoliol + H+
Outputs: H2O + NADP+ + HCOOH + (4alpha)-methyl-(5alpha)-ergosta-8,14,24(28)-trien-3beta-ol
Takes place in: cytosol
Enzyme or catalyst: Homologues of cytochrome P450 (LOC_OS05G34380.1), sterol 14-demethylase activity (EC 1.14.14.154)
Where:
  HCOOH = formate
  Homologues of cytochrome P450 (LOC_OS05G34380.1) = any of scaffold7.660, scaffold498.6, scaffold7.574, scaffold7.659, scaffold431.1
Next: step 2

2. (4alpha)-methyl-(5alpha)-ergosta-8,14,24(28)-trien-3beta-ol+NADPH->4alpha-methylfecosterol+NADP+
Inputs: (4alpha)-methyl-(5alpha)-ergosta-8,14,24(28)-trien-3beta-ol + NADPH
Outputs: 4alpha-methylfecosterol + NADP+
Takes place in: cytosol
Enzyme or catalyst: Homologues of delta14-sterol reductase (LOC_OS01G25189.1), Delta14-sterol reductase activity (EC 1.3.1.70)
Where:
  Homologues of delta14-sterol reductase (LOC_OS01G25189.1) = any of scaffold121.142, scaffold102.38, scaffold3.337
Next: step 3

3. 4alpha-methylfecosterol->24-methylenelophenol
Inputs: 4alpha-methylfecosterol
Outputs: 24-methylenelophenol
Takes place in: cytosol
Enzyme or catalyst: Homologues of 3-beta-hydroxysteroid-Delta-isomerase (LOC_OS01G01369.1), cholestenol delta-isomerase activity (EC 5.3.3.5)
Where:
  24-methylenelophenol = 24-methylidenelophenol
  Homologues of 3-beta-hydroxysteroid-Delta-isomerase (LOC_OS01G01369.1) = any of scaffold111.446, scaffold109.1, scaffold47.339
Next: step 4

4. 24-methylenesterol C-methyltransferase
Inputs: 24-methylenelophenol + AdoMet
Outputs: 24-ethylidenelophenol + AdoHcy
Takes place in: cytosol
Enzyme or catalyst: Homologues of C-methyltransferase (LOC_OS03G04340.1), 24-methylenesterol C-methyltransferase activity (EC 2.1.1.143)
Where:
  AdoMet = S-adenosyl-L-methionine zwitterion
  24-ethylidenelophenol = (Z)-24-ethylidenelophenol
  AdoHcy = S-adenosyl-L-homocysteine zwitterion
  Homologues of C-methyltransferase (LOC_OS03G04340.1) = any of scaffold104.131, scaffold293.67

5. Farnesyl-diphosphate farnesyltransferase
Inputs: FAPP
Outputs: PPi + PSQPP
Takes place in: cytosol
Enzyme or catalyst: Homologues of squalene synthetase (LOC_OS03G59040.1), obsolete farnesyl-diphosphate farnesyltransferase activity (EC 2.5.1.21)
Where:
  FAPP = 2-trans,6-trans-farnesyl diphosphate(3-)
  PSQPP = presqualene diphosphate
  Homologues of squalene synthetase (LOC_OS03G59040.1) = any of scaffold65.387, scaffold176.119, scaffold3.775
Next: step 6

6. presqualene diphosphate+NAD(P)H->squalene+NAD(P)++diphosphate
Inputs: PSQPP + NAD(P)H
Outputs: SQNE + NAD(P)+ + PPi
Takes place in: cytosol
Enzyme or catalyst: Homologues of squalene synthetase (LOC_OS03G59040.1), obsolete farnesyl-diphosphate farnesyltransferase activity (EC 2.5.1.21)
Where:
  NAD(P)H = any of NADH, NADPH
  SQNE = squalene
  NAD(P)+ = any of NAD+, NADP+

7. S-adenosyl-L-methionine+cycloartenol->S-adenosyl-L-homocysteine+24-methylenecycloartenol
Inputs: AdoMet + cycloartenol
Outputs: AdoHcy + 24-methylenecycloartenol
Takes place in: cytosol
Enzyme or catalyst: Homologues of cycloartenol-C-24-methyltransferase 1 (LOC_OS07G10600.1), sterol 24-C-methyltransferase activity (EC 2.1.1.41)
Where:
  Homologues of cycloartenol-C-24-methyltransferase 1 (LOC_OS07G10600.1) = any of scaffold101.79, scaffold28.285, scaffold531.5

8. 5-dehydro episterol+NADPH->24-methylenecholesterol+NADP+
Inputs: 5-dehydro episterol + NADPH
Outputs: 24-methylenecholesterol + NADP+
Takes place in: cytosol
Enzyme or catalyst: Homologues of delta14-sterol reductase (LOC_OS02G26650.1), 7-dehydrocholesterol reductase activity (EC 1.3.1.21)
Where:
  Homologues of delta14-sterol reductase (LOC_OS02G26650.1) = any of scaffold200.197, scaffold69.91, scaffold42.300

Participating genes (22): scaffold101.79, scaffold102.38, scaffold104.131, scaffold109.1, scaffold111.446, scaffold121.142, scaffold176.119, scaffold200.197, scaffold28.285, scaffold293.67, scaffold3.337, scaffold3.775, scaffold42.300, scaffold431.1, scaffold47.339, scaffold498.6, scaffold531.5, scaffold65.387, scaffold69.91, scaffold7.574, scaffold7.659, scaffold7.660

Pathway: Sterol biosynthesis
Plant Reactome R-ECG-1119370; GO: sterol biosynthetic process (GO:0016126)

Part of: Secondary metabolism